Exopolysaccharide biosynthesis - Salinimicrobium tongyeongense
KEGG pathway sahn00543
Organism: Salinimicrobium tongyeongense (Prokaryotes > Bacteria > Bacteroidota > Salinimicrobium)
Derived from the reference map by orthology, which does not show that the pathway is active here.
Only part of this genome's gene assignments is listed here.
Class: Metabolism > Glycan biosynthesis and metabolism

Extracellular polysaccharides or exopolysaccharides (EPS) are diverse macromolecules synthesized by microorganisms and secreted into the surrounding environment. Major parts of biofilms for bacterial communities are formed by exopolysaccharides, such as colonic acid, alginate, Psl polysaccharide, poly-N-acetyl-glucosamine and vibrio polysaccharide. Other examples of EPSs include amylovoran and stewartan in plant-pathogenic bacteria, as well as industrially used xanthan.

Genes
- JRG66_13990: serine acetyltransferase [K00640; EC 2.3.1.30]
